Transport, extracellular in Porphyrobacter colymbi JCM 18338
Subsystem of EMBL GEMs Porphyrobacter colymbi JCM 18338, a genome-scale metabolic model of Porphyrobacter colymbi JCM 18338. It holds 30 reactions and 16 genes.
The model file names no subsystems; reactions are grouped by the subsystem or pathway that their identifiers have in BiGG, VMH, KEGG or MetaCyc, so a group may be only a fragment of its pathway.

- Acetaldehyde [extracellular space] ⇌ Acetaldehyde [cytosol]. Acetaldehyde reversible transport, spontaneous (no gene).
- L-Arginine [extracellular space] + H+ [extracellular space] → L-Arginine [cytosol] + H+ [cytosol]. L arganine reversible transport via proton symport, encoded by WP_086735567.1.
- L-Arginine [extracellular space] ⇌ L-Arginine [cytosol]. ARGtiDF, encoded by WP_086735567.1.
- Butyrate (n-C4:0) [extracellular space] + H+ [extracellular space] ⇌ Butyrate (n-C4:0) [cytosol] + H+ [cytosol]. Butyrate transport via proton symport, reversible, no gene assigned.
- Benzoate [extracellular space] ⇌ Benzoate [cytosol]. Benzoate transport (diffusion), spontaneous (no gene).
- Choline [extracellular space] + H+ [extracellular space] ⇌ Choline [cytosol] + H+ [cytosol]. Choline transport via proton symport, no gene assigned.
- CO2 [extracellular space] ⇌ CO2 [cytosol]. CO2 transporter via diffusion, spontaneous (no gene).
- Deoxyadenosine [extracellular space] + H+ [extracellular space] → Deoxyadenosine [cytosol] + H+ [cytosol]. Deoxyadenosine transport in via proton symport, encoded by WP_086737124.1.
- Deoxycytidine [extracellular space] + H+ [extracellular space] → Deoxycytidine [cytosol] + H+ [cytosol]. Deoxycytidine transport in via proton symport, encoded by WP_086737124.1.
- H+ [extracellular space] + D-Lactate [extracellular space] ⇌ H+ [cytosol] + D-Lactate [cytosol]. D lactate transport via proton symport, no gene assigned.
- Deoxyuridine [extracellular space] + H+ [extracellular space] → Deoxyuridine [cytosol] + H+ [cytosol]. Deoxyuridine transport in via proton symport, encoded by WP_086737124.1.
- Ethanolamine [extracellular space] ⇌ Ethanolamine [cytosol]. Ethanolamine transport via diffusion  extracellular, no gene assigned.
- D-Glucose [extracellular space] + H+ [extracellular space] → D-Glucose [cytosol] + H+ [cytosol]. D-glucose transport in via proton symport, encoded by WP_086738548.1.
- Glycolate [extracellular space] + H+ [extracellular space] ⇌ Glycolate [cytosol] + H+ [cytosol]. Glycolate transport via proton symport, reversible, no gene assigned.
- H2O [extracellular space] ⇌ H2O [cytosol]. H2O transport via diffusion, encoded by WP_086739708.1 (can also be spontaneous).
- Hydrogen sulfide [extracellular space] ⇌ Hydrogen sulfide [cytosol]. H2St, spontaneous (no gene).
- H+ [extracellular space] + Lactose [extracellular space] ⇌ H+ [cytosol] + Lactose [cytosol]. Lactose transport via proton symport, no gene assigned.
- L-Lysine [extracellular space] ⇌ L-Lysine [cytosol]. LYStiDF, encoded by WP_086735567.1.
- Sodium [cytosol] + H+ [extracellular space] → H+ [cytosol] + Sodium [extracellular space]. Sodium proton antiporter  HNA is 11, encoded by WP_086737177.1 or WP_086737179.1 or WP_086737181.1 or WP_086737183.1 or WP_086737187.1 or WP_086739136.1.
- Ammonium [extracellular space] ⇌ Ammonium [cytosol]. Ammonia reversible transport, spontaneous (no gene).
- NMN [extracellular space] → NMN [cytosol]. NMN permease, encoded by WP_086738314.1.
- O2 [extracellular space] ⇌ O2 [cytosol]. O2 transport  diffusion, spontaneous (no gene).
- Ornithine [extracellular space] ⇌ Ornithine [cytosol]. Ornithine transport via diffusion, encoded by WP_086735567.1.
- H+ [extracellular space] + Phosphate [extracellular space] ⇌ H+ [cytosol] + Phosphate [cytosol]. Phosphate reversible transport via symport, encoded by WP_086733556.1.
- Sodium [extracellular space] + (R)-Pantothenate [extracellular space] ⇌ Sodium [cytosol] + (R)-Pantothenate [cytosol]. Pantothenate sodium symporter, encoded by WP_086734657.1.
- H+ [extracellular space] + L-Proline [extracellular space] ⇌ H+ [cytosol] + L-Proline [cytosol]. L proline reversible transport via proton symport, encoded by WP_086735272.1.
- 2 Sodium [extracellular space] + Sulfate [extracellular space] → 2 Sodium [cytosol] + Sulfate [cytosol]. SO4t4 2, encoded by WP_086735996.1.
- Spermidine [cytosol] + H+ [extracellular space] → H+ [cytosol] + Spermidine [extracellular space]. Spermidine transport out via proton antiport, no gene assigned.
- H+ [extracellular space] + Succinate [extracellular space] ⇌ H+ [cytosol] + Succinate [cytosol]. Succinate transport via proton symport, encoded by WP_086739032.1.
- H+ [extracellular space] + Uridine [extracellular space] → H+ [cytosol] + Uridine [cytosol]. Uridine transport in via proton symport, encoded by WP_086737124.1.